Vibrio_splendidus_S43_bc38_testmultiplegenomes (TheMEMOLab/SalmonMicrobialGenomeAtlas_SMGA): Citrate cycle (TCA cycle)
Organism: Vibrio splendidus
11 reactions and 10 genes.
The model file names no subsystems; reactions are grouped by the subsystem or pathway that their identifiers have in BiGG, VMH, KEGG or MetaCyc, so a group may be only a fragment of its pathway.

1. S malate NAD plus oxidoreductase, EC 1.1.1.299, 1.1.1.37
   NAD+ + L-Malate ⇌ H+ + NADH + Oxaloacetate  (cytosol)
   Genes: Vibrio_splendidus_S43_bc38__testmultiplegenomes.RAST.CDS.2893

2. acetyl CoA oxaloacetate C acetyltransferase thioester hydrolysing, EC 2.3.3.1, 2.3.3.16, 2.3.3.3
   H2O + Acetyl-CoA + Oxaloacetate → H+ + CoA + Citrate  (cytosol)
   Genes: Vibrio_splendidus_S43_bc38__testmultiplegenomes.RAST.CDS.856

3. citrate hydro lyase cis aconitate forming, EC 4.2.1.3, 4.2.1.4
   Citrate ⇌ H2O + Cis-Aconitate  (cytosol)
   Genes: Vibrio_splendidus_S43_bc38__testmultiplegenomes.RAST.CDS.528

4. isocitrate hydro lyase cis aconitate forming, EC 4.2.1.3
   Isocitrate ⇌ H2O + Cis-Aconitate  (cytosol)
   Genes: Vibrio_splendidus_S43_bc38__testmultiplegenomes.RAST.CDS.528

5. Succinate CoA ligase ADP forming, EC 6.2.1.5
   ATP + CoA + Succinate ⇌ ADP + Phosphate + Succinyl-CoA  (cytosol)
   Genes: Vibrio_splendidus_S43_bc38__testmultiplegenomes.RAST.CDS.864 and Vibrio_splendidus_S43_bc38__testmultiplegenomes.RAST.CDS.863

6. succinyl CoA enzyme N6 dihydrolipoyllysine S succinyltransferase, EC 2.3.1.61
   Succinyl-CoA + Dihydrolipoamide ⇌ CoA + S-Succinyldihydrolipoamide  (cytosol)
   Genes: Vibrio_splendidus_S43_bc38__testmultiplegenomes.RAST.CDS.862

7. R03316, EC 1.2.4.2
   3-Carboxy-1-hydroxypropyl-ThPP + Lipoamide ⇌ Thiamine diphosphate + S-Succinyldihydrolipoamide  (cytosol)
   Genes: Vibrio_splendidus_S43_bc38__testmultiplegenomes.RAST.CDS.861

8. R00621, EC 1.2.4.2
   H+ + Thiamine diphosphate + 2-Oxoglutarate → CO2 + 3-Carboxy-1-hydroxypropyl-ThPP  (cytosol)
   Genes: Vibrio_splendidus_S43_bc38__testmultiplegenomes.RAST.CDS.861

9. S malate hydro lyase fumarate forming, EC 4.2.1.2
   L-Malate ⇌ H2O + Fumarate  (cytosol)
   Genes: Vibrio_splendidus_S43_bc38__testmultiplegenomes.RAST.CDS.163 or Vibrio_splendidus_S43_bc38__testmultiplegenomes.RAST.CDS.1958

10. Isocitrate NADP plus oxidoreductase, EC 1.1.1.42
   NADP+ + Isocitrate ⇌ H+ + NADPH + Oxalatosuccinate(3-)  (cytosol)
   Genes: Vibrio_splendidus_S43_bc38__testmultiplegenomes.RAST.CDS.1116

11. oxalosuccinate carboxy lyase 2 oxoglutarate forming, EC 1.1.1.42, 4.1.1.-
   H+ + Oxalatosuccinate(3-) → CO2 + 2-Oxoglutarate  (cytosol)
   Genes: Vibrio_splendidus_S43_bc38__testmultiplegenomes.RAST.CDS.1116